NAD(+) biosynthesis in Globodera pallida

Class: Cofactor biosynthesis. Proteins placed by automatic annotation (unreviewed entries).

Sub-pathway: nicotinate D-ribonucleotide from nicotinate
Step 1 of 1: nicotinate phosphoribosyltransferase (EC 6.3.4.21). Genes: A0A183BPX3
  5-phospho-alpha-D-ribose 1-diphosphate + nicotinate + ATP + H2O = nicotinate beta-D-ribonucleotide + ADP + phosphate + diphosphate [RHEA:36163]

Sub-pathway: deamido-NAD(+) from nicotinate D-ribonucleotide
Step 1 of 1: nicotinate-nucleotide adenylyltransferase (EC 2.7.7.18); nicotinamide-nucleotide adenylyltransferase (EC 2.7.7.1). Genes: A0A183BX62
  nicotinate beta-D-ribonucleotide + ATP + H(+) = deamido-NAD(+) + diphosphate [RHEA:22860]
  beta-nicotinamide D-ribonucleotide + ATP + H(+) = diphosphate + NAD(+) [RHEA:21360]

Sub-pathway: NAD(+) from deamido-NAD(+) (L-Gln route)
Step 1 of 1: NAD(+) synthase (glutamine-hydrolyzing) (EC 6.3.5.1). Genes: A0A183C2N9, A0A183CB56
  deamido-NAD(+) + L-glutamine + ATP + H2O = L-glutamate + AMP + diphosphate + NAD(+) + H(+) [RHEA:24384]

Not placed at a step:
Other members. Genes: A0A183CQG2
